One subsystem of EMBL GEMs Aromatoleum aromaticum EbN1, a genome-scale metabolic model of Aromatoleum aromaticum EbN1: 14 reactions and 19 genes.
The model file names no subsystems; reactions are grouped by the subsystem or pathway that their identifiers have in BiGG, VMH, KEGG or MetaCyc, so a group may be only a fragment of its pathway.

1. Phosphoribosylpyrophosphate synthetase, EC 2.7.6.1
   ATP + Alpha-D-Ribose 5-phosphate <=> AMP + H+ + 5-Phospho-alpha-D-ribose 1-diphosphate  (cytosol)
   Genes: WP_011236615.1 or WP_011237651.1

2. ATP phosphoribosyltransferase, EC 2.4.2.17
   ATP + 5-Phospho-alpha-D-ribose 1-diphosphate => Diphosphate + 1-(5-Phosphoribosyl)-ATP  (cytosol)
   Genes: WP_011236550.1

3. Phosphoribosyl-ATP pyrophosphatase, EC 3.6.1.31
   H2O + 1-(5-Phosphoribosyl)-ATP => H+ + Diphosphate + 1-(5-Phosphoribosyl)-AMP  (cytosol)
   Genes: WP_011236542.1

4. Phosphoribosyl-AMP cyclohydrolase, EC 3.5.4.19
   H2O + 1-(5-Phosphoribosyl)-AMP => 1-(5-Phosphoribosyl)-5-[(5-phosphoribosylamino)methylideneamino]imidazole-4-carboxamide  (cytosol)
   Genes: WP_011236543.1

5. 1-(5-phosphoribosyl)-5-[(5-phosphoribosylamino)methylideneamino)imidazole-4-carboxamide isomerase, EC 5.3.1.16
   1-(5-Phosphoribosyl)-5-[(5-phosphoribosylamino)methylideneamino]imidazole-4-carboxamide <=> 5-[(5-phospho-1-deoxyribulos-1-ylamino)methylideneamino]-1-(5-phosphoribosyl)imidazole-4-carboxamide  (cytosol)
   Genes: WP_011236545.1

6. Imidazole-glycerol-3-phosphate synthase, EC 4.1.3.-
   L-Glutamine + 5-[(5-phospho-1-deoxyribulos-1-ylamino)methylideneamino]-1-(5-phosphoribosyl)imidazole-4-carboxamide => 5-Amino-1-(5-Phospho-D-ribosyl)imidazole-4-carboxamide + D-erythro-1-(Imidazol-4-yl)glycerol 3-phosphate + L-Glutamate + H+  (cytosol)
   Genes: WP_011236544.1 and WP_011236546.1

7. Imidazoleglycerol-phosphate dehydratase, EC 4.2.1.19
   D-erythro-1-(Imidazol-4-yl)glycerol 3-phosphate => H2O + 3-(Imidazol-4-yl)-2-oxopropyl phosphate  (cytosol)
   Genes: WP_011236547.1

8. Histidinol-phosphate transaminase, EC 2.6.1.9
   L-Glutamate + 3-(Imidazol-4-yl)-2-oxopropyl phosphate => 2-Oxoglutarate + L-Histidinol phosphate  (cytosol)
   Genes: WP_011236548.1

9. Histidinol-phosphatase, EC 3.1.3.15
   H2O + L-Histidinol phosphate => L-Histidinol + Phosphate  (cytosol)
   Genes: WP_011236429.1 or WP_011236572.1 or WP_011238808.1

10. Histidinol dehydrogenase, EC 1.1.1.23
   H2O + L-Histidinol + 2 Nicotinamide adenine dinucleotide => 3 H+ + L-Histidine + 2 Nicotinamide adenine dinucleotide - reduced  (cytosol)
   Genes: WP_011236549.1

11. Histidase r, EC 4.3.1.3
   L-Histidine => Ammonium + Urocanate  (cytosol)
   Genes: WP_011236944.1 or WP_011239051.1

12. Urocanase, EC 4.2.1.49
   H2O + Urocanate => 4-Imidazolone-5-propanoate  (cytosol)
   Genes: WP_011239050.1

13. Imidazolonepropionase, EC 3.5.2.7
   H2O + 4-Imidazolone-5-propanoate => H+ + N-Formimidoyl-L-glutamate  (cytosol)
   Genes: WP_011239049.1

14. Formimidoylglutamase, EC 3.5.3.8
   H+ + H2O + N-Formimidoyl-L-glutamate => L-Glutamate + Formamide  (cytosol)
   Genes: WP_011239048.1

Subsystem: Histidine metabolism